Phosphatidylethanolamine biosynthesis in Methylophilus medardicus

Class: Phospholipid metabolism. Proteins placed by automatic annotation (unreviewed entries).

Sub-pathway: phosphatidylethanolamine from CDP-diacylglycerol
Step 2 of 2: phosphatidylserine decarboxylase (EC 4.1.1.65). Genes: psd (FIU01_10485, A0A5B8CUH2)
  a 1,2-diacyl-sn-glycero-3-phospho-L-serine + H(+) = a 1,2-diacyl-sn-glycero-3-phosphoethanolamine + CO2 [RHEA:20828]
